methylsalicylate biosynthesis

Organism: Dianthus caryophyllus
Source: CarnationCyc enzyme list, placed on PMN pathways by enzyme name (computationally predicted pathway/genome database)

Identifier: PWY18C3-22
Pathway class: Salicylate Biosynthesis
Linked pathways: methylsalicylate -> methylsalicylate degradation -> phenylpropanoid volatiles glycoconjugation (tomato); salicylate -> salicylate biosynthesis II
Expected taxonomic range: Magnoliopsida
Expected taxonomic range: Magnoliopsida
References: PMID 9881368, 24692651, 23955880, 26197563, 16222805, 11960742, 20462477, 23383981, 12921438, 8880210, 17810266, 15283665, 17904410, 17916738, 17916698, 19131332, 21311035, 20070566, 20059742

Summary (from the reference record of this pathway):
The organic volatile methylsalicylate is one of the more than 400 identified volatile organic compounds (VOCs) in plants detected so far [PMID 9881368] which play important roles in defining taste and aroma in fruits such as tomato [PMID 24692651]. But VOCs also represent compounds involved in plant defense through luring predators to plants preyed on by pests [PMID 23955880, 26197563, 16222805] and reproductive biology by attracting pollinators [PMID 11960742, 20462477, 23383981, 12921438]. Although hundreds of VOCs have been found in tomato, methylsalicylate belongs to the few aroma and flavor forming volatile compounds which are above the range of olfactory threshold perceivable by humans. Methylsalicylate is the principal compound (98%) found in essential oil of the perennial plant wintergreen (Gaultheria procumbens) and has been frequently used as food and medicinal additive claimed to have contributed to a drop in cardiovascular mortality in the United States. On the other side, methylsalicylate has also been under investigation because of potential poisoning effects on humans [PMID 8880210]. The catalyzing enzyme, i.e. salicylate 1-O-methyltransferase has been first characterized from Clarkia breweri which is also a member of a new methyltransferase family referred to as SABATH. Salicylate is known as an hormone that is involved in systemic disease resistant in plants, also referred to as systemic acquired resistance (SAR) [PMID 17810266, 15283665, 17904410] but growing evidence points to methylsalicylate as the transmitted signal [PMID 17916738, 17916698, 19131332, 21311035]. However, in order to initiate SAR methylsalicylate must be converted back to salicylate at the target location because in many cases O-methylester of plant hormones have been shown to be ineffective (see methylsalicylate degradation). In tomato, a cDNA encoding a salicylate O-methyltransferase (SAMT1) has been identified, cloned and expressed in E. coli and subsequently subjected to biochemical assays to determine catalytic properties of the enzyme [PMID 20070566]. It could be demonstrated that the SAMT1 encoded protein was very specific for salicylate forming methylsalicylate, hence acting as a salicylate 1-O-methyltransferase. This finding was confirmed by in vivo experiments with sense and antisense transgenic plants either producing significantly more methylsalicylate than control plants or significantly less of the methylsalicylate product [PMID 20070566]. In addition, silencing SAMT1 resulted in a higher infection rate by spider mites (Tetranychus urticae) in tomato because this plant pest became virtually undetectable for their predators. The switching-off of SAMT1 also made tomato plants more prone towards the root fungus Fusarium oxysporum indicating that SAMT1 and its encoded enzyme is able to interfere with direct and indirect plant defense reactions [PMID 20059742].

Reaction steps:
1. S-adenosyl-L-methionine + salicylate => methylsalicylate + S-adenosyl-L-homocysteine (EC 2.1.1.274; RXN-6723)
   enzyme: salicylate 1-O-methyltransferase, encoded by DCA60773, DCA40019, DCA56800, DCA12196, DCA29110, DCA16855

Genes (6): DCA60773, DCA40019, DCA56800, DCA12196, DCA29110, DCA16855
